# Amino acid metabolism > biosynthesis > aspartate family > aspartate-derived amino acids > methionine > S-methylmethionine cycle > methionine S-methyltransferase

Organism: Eragrostis curvula
Source: MapMan bin assignment (PLAZA 5.0)

Genes assigned to this bin (1):
- EJB05_34516

Identifier: 4.1.2.2.6.3.2
Parent bin: Amino acid metabolism > biosynthesis > aspartate family > aspartate-derived amino acids > methionine > S-methylmethionine cycle
